One subsystem of KBase model GCF_000967425.1, a genome-scale metabolic model of Pseudorhizobium banfieldiae: 13 reactions and 8 genes.
The model file names no subsystems; reactions are grouped by the subsystem or pathway that their identifiers have in BiGG, VMH, KEGG or MetaCyc, so a group may be only a fragment of its pathway.

1. chorismate:L-glutamine aminotransferase, EC 2.6.1.85
   L-Glutamine + Chorismate <=> L-Glutamate + ADC  (cytosol)
   Genes: NT26_RS11380 or NT26_RS11380 or NT26_RS13010
   KEGG R01716

2. 7,8-dihydropteroate:L-glutamate ligase (ADP-forming), EC 6.3.2.12, 6.3.2.17
   ATP + L-Glutamate + Dihydropteroate => ADP + Phosphate + H+ + Dihydrofolate  (cytosol)
   Genes: NT26_RS18360
   KEGG R02237

3. Tetrahydrofolate:L-glutamate gamma-ligase (ADP-forming), EC 6.3.2.17
   ATP + L-Glutamate + Tetrahydrofolate => ADP + Phosphate + H+ + THF-L-glutamate  (cytosol)
   Genes: NT26_RS18360
   KEGG R00942

4. 4-amino-4-deoxychorismate pyruvate-lyase, EC 4.1.3.38
   ADC => Pyruvate + H+ + ABEE  (cytosol)
   Genes: NT26_RS13015
   KEGG R05553

5. 2-amino-4-hydroxy-6-hydroxymethyl-7,8-dihydropteridine-diphosphate:4-aminobenzoate 2-amino-4-hydroxydihydropteridine-6-methenyltransferase, EC 2.5.1.15
   ABEE + 2-Amino-4-hydroxy-6-hydroxymethyl-7-8-dihydropteridinediphosphate => PPi + H+ + Dihydropteroate  (cytosol)
   Genes: NT26_RS09225
   KEGG R03067

6. 2-amino-4-hydroxy-6-hydroxymethyl-7,8-dihydropteridine:4-aminobenzoate 2-amino-4-hydroxydihydropteridine-6-methenyltransferase, EC 2.5.1.15
   ABEE + 6-hydroxymethyl dihydropterin <=> H2O + Dihydropteroate  (cytosol)
   Genes: NT26_RS09225
   KEGG R03066

7. GTP 8,9-hydrolase, EC 3.5.4.16
   H2O + GTP => Formamidopyrimidine nucleoside triphosphate  (cytosol)
   Genes: NT26_RS08375
   KEGG R00428

8. formamidopyrimidine nucleoside triphosphate amidohydrolase, EC 3.5.4.16
   H2O + Formamidopyrimidine nucleoside triphosphate <=> Formate + H+ + 2,5-Diaminopyrimidine nucleoside triphosphate  (cytosol)
   Genes: NT26_RS08375
   KEGG R05046

9. 2,5-Diaminopyrimidine nucleoside triphosphate mutase, EC 3.5.4.16
   2,5-Diaminopyrimidine nucleoside triphosphate <=> 2,5-Diamino-6-(5'-triphosphoryl-3',4'-trihydroxy-2'-oxopentyl)- amino-4-oxopyrimidine  (cytosol)
   Genes: NT26_RS08375
   KEGG R05048

10. 2-Amino-4-hydroxy-6-(erythro-1,2,3-trihydroxypropyl) dihydropteridine triphosphate hydrolase, EC 3.5.4.16
   2,5-Diamino-6-(5'-triphosphoryl-3',4'-trihydroxy-2'-oxopentyl)- amino-4-oxopyrimidine => H2O + 7,8-Dihydroneopterin 3'-triphosphate  (cytosol)
   Genes: NT26_RS08375
   KEGG R04639

11. 2-Amino-4-hydroxy-6-(erythro-1,2,3-trihydroxypropyl) dihydropteridine triphosphate phosphohydrolase (alkaline optimum), EC 3.1.3.1
   3 H2O + 7,8-Dihydroneopterin 3'-triphosphate => 3 Phosphate + 3 H+ + Dihydroneopterin  (cytosol)
   KEGG R04620

12. 2-amino-4-hydroxy-6-(D-erythro-1,2,3-trihydroxypropyl)-7,8-dihydropteridine glycolaldehyde-lyase, EC 4.1.2.25
   Dihydroneopterin <=> Glycolaldehyde + 6-hydroxymethyl dihydropterin  (cytosol)
   Genes: NT26_RS09220
   KEGG R03504

13. ATP:2-amino-4-hydroxy-6-hydroxymethyl-7,8-dihydropteridine 6'-pyrophosphotransferase, EC 2.7.6.3
   ATP + 6-hydroxymethyl dihydropterin <=> AMP + H+ + 2-Amino-4-hydroxy-6-hydroxymethyl-7-8-dihydropteridinediphosphate  (cytosol)
   Genes: NT26_RS09215
   KEGG R03503

Genes: NT26_RS09225, NT26_RS09220, NT26_RS08375, NT26_RS09215, NT26_RS13015, NT26_RS11380, NT26_RS13010, NT26_RS18360

Subsystem: Folate biosynthesis